Pathway: Glycerolipid metabolism - Granulibacter bethesdensis NIH3.1
KEGG pathway gbc00561
Organism: Granulibacter bethesdensis NIH3.1 (Prokaryotes > Bacteria > Alphaproteobacteria > Granulibacter)
The steps and any description are KEGG's general ones. This genome's genes are matched to them by orthology.
Class: Metabolism > Lipid metabolism

[Reactions]
- 1-Acyl-sn-glycerol 3-phosphate => Phosphatidate. Phosphatidate + CoA <=> 1-Acyl-sn-glycerol 3-phosphate + Acyl-CoA (R02241, EC 2.3.1.51). Catalysed by 1-acyl-sn-glycerol-3-phosphate acyltransferase: GbCGDNIH3_0134.
- Acyl phosphate + sn-Glycerol 3-phosphate => 1-Acyl-sn-glycerol 3-phosphate. Acyl phosphate + sn-Glycerol 3-phosphate <=> 1-Acyl-sn-glycerol 3-phosphate + Orthophosphate (R12241, EC 2.3.1.275). Catalysed by acyl phosphate:glycerol-3-phosphate acyltransferase: GbCGDNIH3_0806.
- 1,2-Diacyl-sn-glycerol => 1,2-Diacyl-3-alpha-D-glucosyl-sn-glycerol. UDP-glucose + 1,2-Diacyl-sn-glycerol <=> UDP + 1,2-Diacyl-3-alpha-D-glucosyl-sn-glycerol (R10850, EC 2.4.1.337). Catalysed by 1,2-diacylglycerol 3-alpha-glucosyltransferase/glucuronosyltransferase: GbCGDNIH3_2247.
- D-Glycerate => 2-Phospho-D-glycerate. D-Glycerate + ATP <=> 2-Phospho-D-glycerate + ADP (R08572, EC 2.7.1.165). Catalysed by glycerate 2-kinase: GbCGDNIH3_0364.
- Glycerol <=> D-Glyceraldehyde. Glycerol + NADP+ <=> D-Glyceraldehyde + NADPH + H+ (R01041, EC 1.1.1.2). Catalysed by alcohol dehydrogenase (NADP+): GbCGDNIH3_2346.
- Acyl-[acyl-carrier protein] => Acyl phosphate. Acyl-[acyl-carrier protein] + Orthophosphate <=> Acyl phosphate + Acyl-carrier protein (R12240, EC 2.3.1.274). Catalysed by phosphate acyltransferase: GbCGDNIH3_1013.

[Compounds on the reference map, across all species]
UDP-glucose; Acyl-CoA; sn-Glycerol 3-phosphate; D-Glucose 1-phosphate; Glycerone phosphate; Glycerol; Fatty acid; Acyl-[acyl-carrier protein]; Glycerone; 3-Phospho-D-glycerate; D-Glycerate; Phosphatidate; Triacylglycerol; D-Glyceraldehyde; 2-Phospho-D-glycerate; 1,2-Diacyl-sn-glycerol; 1-Acyl-sn-glycerol 3-phosphate; 3-Hydroxypropanal; 1-Acylglycerol; Acyl phosphate; Propane-1,3-diol; 1,2-Diacyl-3-beta-D-galactosyl-sn-glycerol; 3-D-Glucosyl-1,2-diacylglycerol; 2-Acyl-3-O-(beta-D-galactosyl)-sn-glycerol; 1,2-Diacyl-3-[3-(alpha-D-N-acetylneuraminyl)-beta-D-galactosyl]-sn-glycerol; 3-beta-D-Galactosyl-sn-glycerol; Digalactosyl-diacylglycerol; Acyl1-monogalactosyl-diacylglycerol; Diglucosyldiacylglycerol; Glycerophosphoglycoglycerolipid; Lipoteichoic acid; 1,2-Diacyl-3-alpha-D-glucosyl-sn-glycerol; alpha-Kojibiosyldiacylglycerol; UDP-6-sulfoquinovose; Sulfoquinovosyldiacylglycerol; Glycerophosphoglycoglycerolipid; Lipoteichoic acid; 1,2-Diacyl-3-O-[beta-D-galactosyl-(1->6)-beta-D-galactosyl]-sn-glycerol

[Related pathways]
- Glycolysis / Gluconeogenesis; Fatty acid degradation; Glycerophospholipid metabolism
